Fatty acid activation in Roseisalinus antarcticus CECT 7023
Subsystem of EMBL GEMs Roseisalinus antarcticus CECT 7023, a genome-scale metabolic model of Roseisalinus antarcticus CECT 7023. It holds 3 reactions and 1 gene.
The model file names no subsystems; reactions are grouped by the subsystem or pathway that their identifiers have in BiGG, VMH, KEGG or MetaCyc, so a group may be only a fragment of its pathway.

1. Fatty acid  CoA ligase  hexadecanoate (FACOAL160), EC 6.2.1.3
   ATP + CoA + Hexadecanoate (n-C16:0) -> AMP + Palmitoyl-CoA (n-C16:0CoA) + Diphosphate  (cytosol)
   Genes: WP_085879917.1

2. Fatty acid  CoA ligase  hexadecenoate (FACOAL161)
   ATP + CoA + Hexadecenoate (n-C16:1) -> AMP + Hexadecenoyl-CoA (n-C16:1CoA) + Diphosphate  (cytosol)
   Genes: WP_085879917.1

3. Fatty acid  CoA ligase  octadecenoate (FACOAL181)
   ATP + CoA + Octadecenoate (n-C18:1) -> AMP + Octadecenoyl-CoA (n-C18:1CoA) + Diphosphate  (cytosol)
   Genes: WP_085879917.1